Gluconeogenesis in Gossypium armourianum

Class: Carbohydrate biosynthesis. Proteins placed by automatic annotation (unreviewed entries).

Member: phosphoenolpyruvate carboxykinase (ATP) (EC 4.1.1.49). Genes: Goarm_021162 (A0A7J9IQX0), Goarm_017001 (A0A7J9JDY7), Goarm_006406 (A0A7J9JIC5)
  oxaloacetate + ATP = phosphoenolpyruvate + ADP + CO2 [RHEA:18617]
